Pathway: Biosynthesis of unsaturated fatty acids - Parasteatoda tepidariorum (common house spider)
KEGG pathway ptep01040
Organism: Parasteatoda tepidariorum (common house spider) (Eukaryotes > Animals > other Arthropods > Chelicerates)
The steps and any description are KEGG's general ones. This genome's genes are matched to them by orthology.
Class: Metabolism > Lipid metabolism

[beta-Oxidation, peroxisome, VLCFA (module M00861, partly present)]
(1) (6Z,9Z,12Z,15Z,18Z,21Z)-Tetracosahexaenoyl-CoA => (2E,6Z,9Z,12Z,15Z,18Z,21Z)-Tetracosaheptaenoyl-CoA. (6Z,9Z,12Z,15Z,18Z,21Z)-Tetracosahexaenoyl-CoA + Oxygen <=> (2E,6Z,9Z,12Z,15Z,18Z,21Z)-Tetracosaheptaenoyl-CoA + Hydrogen peroxide (R07934, EC 1.3.3.6). Catalysed by acyl-CoA oxidase: ACOX1 (107438452), 107445632, 107445633, 107450948.
(2) (2E,6Z,9Z,12Z,15Z,18Z,21Z)-Tetracosaheptaenoyl-CoA => (3R,6Z,9Z,12Z,15Z,18Z,21Z)-3-Hydroxytetracosahexaenoyl-CoA. Reaction R07935. No gene is listed for this step.
(3) (3R,6Z,9Z,12Z,15Z,18Z,21Z)-3-Hydroxytetracosahexaenoyl-CoA => (6Z,9Z,12Z,15Z,18Z,21Z)-3-Oxotetracosahexaenoyl-CoA. Reaction R07936. No gene is listed for this step.
(4) (6Z,9Z,12Z,15Z,18Z,21Z)-3-Oxotetracosahexaenoyl-CoA => (4Z,7Z,10Z,13Z,16Z,19Z)-Docosahexaenoyl-CoA. (4Z,7Z,10Z,13Z,16Z,19Z)-Docosahexaenoyl-CoA + Acetyl-CoA <=> CoA + (6Z,9Z,12Z,15Z,18Z,21Z)-3-Oxotetracosahexaenoyl-CoA (R07937, EC 2.3.1.176). Catalysed by sterol carrier protein 2: 107441525, 107444952.
(5) New starting compound: (6Z,9Z,12Z,15Z,18Z)-Tetracosapentaenoyl-CoA => (2E,6Z,9Z,12Z,15Z,18Z)-Tetracosahexaenoyl-CoA. (6Z,9Z,12Z,15Z,18Z)-Tetracosapentaenoyl-CoA + Oxygen <=> (2E,6Z,9Z,12Z,15Z,18Z)-Tetracosahexaenoyl-CoA + Hydrogen peroxide (R07950, EC 1.3.3.6). Catalysed by acyl-CoA oxidase: ACOX1, 107445632, 107445633, 107450948.
(6) (2E,6Z,9Z,12Z,15Z,18Z)-Tetracosahexaenoyl-CoA => (3R,6Z,9Z,12Z,15Z,18Z)-3-Hydroxytetracosapentaenoyl-CoA. Reaction R07951. No gene is listed for this step.
(7) (3R,6Z,9Z,12Z,15Z,18Z)-3-Hydroxytetracosapentaenoyl-CoA => (6Z,9Z,12Z,15Z,18Z)-3-Oxotetracosapentaenoyl-CoA. Reaction R07952. No gene is listed for this step.
(8) (6Z,9Z,12Z,15Z,18Z)-3-Oxotetracosapentaenoyl-CoA => (4Z,7Z,10Z,13Z,16Z)-Docosapentaenoyl-CoA. (4Z,7Z,10Z,13Z,16Z)-Docosapentaenoyl-CoA + Acetyl-CoA <=> CoA + (6Z,9Z,12Z,15Z,18Z)-3-Oxotetracosapentaenoyl-CoA (R07953, EC 2.3.1.176). Catalysed by sterol carrier protein 2: 107441525, 107444952.

[Further reactions]
* Palmitoyl-CoA => 3-Oxostearoyl-CoA + CO2 + CoA. Malonyl-CoA + Palmitoyl-CoA <=> 3-Oxostearoyl-CoA + CoA + CO2 (R07758, EC 2.3.1.199). Catalysed by elongation of very long chain fatty acids protein 6: Baldspot (107453182).
* 3-Oxostearoyl-CoA + NADPH + H+ => NADP+ + 3-Hydroxyoctadecanoyl-CoA. 3-Oxostearoyl-CoA + NADPH + H+ <=> 3-Hydroxyoctadecanoyl-CoA + NADP+ (R07759, EC 1.1.1.330). Catalysed by 17beta-estradiol 17-dehydrogenase / very-long-chain 3-oxoacyl-CoA reductase: 107440210, spidey (107453848).
* 3-Hydroxyoctadecanoyl-CoA => (2E)-Octadecenoyl-CoA. 3-Hydroxyoctadecanoyl-CoA <=> (2E)-Octadecenoyl-CoA + H2O (R07760, EC 4.2.1.134). Catalysed by very-long-chain (3R)-3-hydroxyacyl-CoA dehydratase: Hacd1 (107439802), Hacd2 (107452655).
* NADPH + H+ + (2E)-Octadecenoyl-CoA => Stearoyl-CoA. (2E)-Octadecenoyl-CoA + NADPH + H+ <=> Stearoyl-CoA + NADP+ (R07761, EC 1.3.1.93). Catalysed by very-long-chain enoyl-CoA reductase: Sc2 (107441461).
* Stearoyl-CoA => Oleoyl-CoA. Stearoyl-CoA + 2 Ferrocytochrome b5 + Oxygen + 2 H+ <=> Oleoyl-CoA + 2 Ferricytochrome b5 + 2 H2O (R02222, EC 1.14.19.1). Catalysed by stearoyl-CoA desaturase (Delta-9 desaturase): 107442409, 107448617, 107456449.
* Palmitoyl-CoA => Palmitoleoyl-CoA. Palmitoyl-CoA + 2 Ferrocytochrome b5 + Oxygen + 2 H+ <=> Palmitoleoyl-CoA + 2 Ferricytochrome b5 + 2 H2O (R12173, EC 1.14.19.1). Catalysed by stearoyl-CoA desaturase (Delta-9 desaturase): 107442409, 107448617, 107456449.

[Other genes on the map]
* 107452017: very long chain fatty acid elongase 1 [K10247; EC 2.3.1.199]
* 107436347: very long chain fatty acid elongase 7 isoform X1 [K10249; EC 2.3.1.199]
* 107441687: very long chain fatty acid elongase 7 [K10249; EC 2.3.1.199]
* 107442150: very long chain fatty acid elongase 4-like isoform X1 [K10249; EC 2.3.1.199]
* 107442153: very long chain fatty acid elongase 4-like isoform X1 [K10249; EC 2.3.1.199]
* 107442154: very long chain fatty acid elongase 4 [K10249; EC 2.3.1.199]
* 107442273: very long chain fatty acid elongase 4 [K10249; EC 2.3.1.199]
* 107442809: very long chain fatty acid elongase 7 isoform X1 [K10249; EC 2.3.1.199]
* 107443297: very long chain fatty acid elongase 4-like [K10249; EC 2.3.1.199]
* 107443298: very long chain fatty acid elongase 4-like isoform X1 [K10249; EC 2.3.1.199]
* 107445008: very long chain fatty acid elongase AAEL008004-like [K10249; EC 2.3.1.199]
* 107450928: very long chain fatty acid elongase 7-like [K10249; EC 2.3.1.199]
* 107451291: very long chain fatty acid elongase 4 isoform X1 [K10249; EC 2.3.1.199]
* 107453608: very long chain fatty acid elongase 7-like [K10249; EC 2.3.1.199]
* 110283505: very long chain fatty acid elongase 7-like isoform X1 [K10249; EC 2.3.1.199]
* 107437978: very long chain fatty acid elongase AAEL008004-like [K10250; EC 2.3.1.199]
* 107441671: very long chain fatty acid elongase 7-like isoform X1 [K10250; EC 2.3.1.199]
* 110282901: very long chain fatty acid elongase 7 [K10250; EC 2.3.1.199]

[Modules complete in this genome]
* Fatty acid elongation in endoplasmic reticulum (M00415)
